CTP biosynthesis via de novo pathway in Aliicoccus persicus

Class: Pyrimidine metabolism. Proteins placed by automatic annotation (unreviewed entries).

Sub-pathway: UDP from UMP (UMPK route)
Step 1 of 1: UMP kinase (EC 2.7.4.22). Genes: pyrH (SAMN05192557_0182, A0A662Z0F0)
  UMP + ATP = UDP + ADP [RHEA:24400]

Sub-pathway: CTP from UDP
Step 2 of 2: CTP synthase (glutamine hydrolyzing) (EC 6.3.4.2). Genes: pyrG (SAMN05192557_1535, A0A662Z7P6)
  UTP + L-glutamine + ATP + H2O = CTP + L-glutamate + ADP + phosphate + 2 H(+) [RHEA:26426]
  L-glutamine + H2O = L-glutamate + NH4(+) [RHEA:15889]
  UTP + NH4(+) + ATP = CTP + ADP + phosphate + 2 H(+) [RHEA:16597]
